A KEGG organism pathway
Organism: Pandoraea sputorum (Prokaryotes > Bacteria > Betaproteobacteria > Pandoraea)
Projected from a reference pathway through KEGG orthologs, so not all of it need apply to this organism.
Only part of this genome's gene assignments is listed here.

Genes:
* NA29_05190: invasin B [K13285]
* NA29_05195: invasin C [K13286]
* NA29_05200: invasin D [K13287]

The pathway described above: Bacterial invasion of epithelial cells - Pandoraea sputorum
KEGG pathway pspu05100
Class: Human Diseases > Infectious disease: bacterial
